Clusters of the STRING functional association network
Organism: Cajanus cajan
Each line gives the genes, then the name.

KK1_047723, KK1_035390, KK1_030138, KK1_021495, KK1_020182, KK1_050492 -> Respiratory chain complex III, and Cytochrome b/b6, C-terminal
KK1_033202, KK1_033064, KK1_030199, KK1_029825, KK1_029684, KK1_026819, KK1_026743, KK1_025462, KK1_025003, KK1_024660, KK1_016202, KK1_016176, KK1_018573, KK1_019351, KK1_022493, KK1_009762, KK1_020721, KK1_045266 -> Cytidine to uridine editing, and Chloroplast RNA processing
KK1_033202, KK1_029825, KK1_026819, KK1_025462, KK1_025003, KK1_024660, KK1_016202, KK1_018573, KK1_019351, KK1_022493, KK1_020721 -> Cytidine to uridine editing, and Chloroplast mRNA modification
KK1_033202, KK1_029825, KK1_026819, KK1_016202, KK1_020721 -> Cytidine to uridine editing
KK1_025462, KK1_025003, KK1_018573, KK1_019351, KK1_022493 -> Chloroplast mRNA modification, and Cytidine to uridine editing
KK1_033064, KK1_030199, KK1_026743, KK1_009762, KK1_045266 -> Regulation of glycolysis by fructose 2,6-bisphosphate metabolism, and Cytidine to uridine editing
KK1_044936, KK1_000617, KK1_003161, KK1_015869, KK1_018241 -> Mixed, incl. Pentatricopeptide repeat-containing protein At1g15510-like, and E+ motif
KK1_043888, KK1_040759, KK1_040297, KK1_037453, KK1_035042, KK1_033050, KK1_029720, KK1_027766, KK1_025510, KK1_002398, KK1_003944, KK1_007444, KK1_007422 -> Mixed, incl. MTERF superfamily, mitochondrial/chloroplastic, and Fe-S cluster assembly domain superfamily
KK1_037453, KK1_035042, KK1_027766, KK1_025510, KK1_002398, KK1_007444 -> Mixed, incl. Mitochondrial termination factor repeats, and Pentacotripeptide-repeat region of PRORP
KK1_043888, KK1_040759, KK1_040297, KK1_033050, KK1_029720, KK1_007422 -> Mixed, incl. Cellular response to singlet oxygen, and mTERF
KK1_047046, KK1_044720, KK1_044723, KK1_044378, KK1_044319, KK1_040983, KK1_040282, KK1_039547, KK1_038870, KK1_036950, KK1_035123, KK1_034710, KK1_032878, KK1_032806, KK1_032235, KK1_029139, KK1_028524, KK1_027178, KK1_026909, KK1_025487, KK1_025278, KK1_000350, KK1_000490, KK1_001329, KK1_002292, KK1_002541, KK1_015147, KK1_017118, KK1_018683, KK1_007253, KK1_020624 -> Mostly uncharacterized, incl. DUSP-like superfamily, and Lumenal side of membrane
KK1_047046, KK1_044720, KK1_044723, KK1_044378, KK1_044319, KK1_040282, KK1_039547, KK1_036950, KK1_035123, KK1_034710, KK1_032878, KK1_032806, KK1_032235, KK1_029139, KK1_028524, KK1_025487, KK1_001329, KK1_015147, KK1_017118, KK1_018683, KK1_007253, KK1_020624 -> Mostly uncharacterized, incl. DUSP-like superfamily, and Lumenal side of membrane
KK1_047046, KK1_044720, KK1_044723, KK1_040282, KK1_036950, KK1_035123, KK1_034710, KK1_032878, KK1_032806, KK1_032235, KK1_029139, KK1_025487, KK1_001329, KK1_015147, KK1_017118, KK1_018683, KK1_007253 -> Mixed, incl. DUSP-like superfamily, and Lumenal side of membrane
KK1_047046, KK1_044720, KK1_040282, KK1_035123, KK1_034710, KK1_032235, KK1_029139, KK1_025487, KK1_001329, KK1_015147, KK1_017118 -> Mostly uncharacterized, incl. Lumenal side of membrane, and DnaJ C terminal domain
KK1_044720, KK1_040282, KK1_029139, KK1_001329, KK1_017118 -> Mixed, incl. Lumenal side of membrane, and DnaJ C terminal domain
KK1_044723, KK1_036950, KK1_032878, KK1_018683, KK1_007253 -> DUSP-like superfamily, and Cellular response to UV-C
KK1_044378, KK1_044319, KK1_039547, KK1_028524, KK1_020624 -> Mixed, incl. Meiotic cytokinesis, and Domain of unknown function (DUF3490)
KK1_040983, KK1_027178, KK1_025278, KK1_000350, KK1_002292, KK1_002541 -> Mixed, incl. Peroxisome biogenesis factor 2/10, and Regulation of iron ion transport
KK1_048530, KK1_032633, KK1_046506, KK1_050213, KK1_049238, KK1_047735 -> Ubiquinone
KK1_047425, KK1_042302, KK1_041216, KK1_039525, KK1_039226, KK1_035189, KK1_034502, KK1_025758, KK1_000213, KK1_000536, KK1_000683, KK1_001945, KK1_013771, KK1_015247, KK1_017789, KK1_019391, KK1_013735, KK1_021754, KK1_004753, KK1_020454, KK1_049833 -> Mixed, incl. KH domain-containing BBP-like, and Gamma-glutamylaminecyclotransferase
KK1_047425, KK1_042302, KK1_035189, KK1_034502, KK1_025758, KK1_000536, KK1_000683, KK1_013771, KK1_017789, KK1_019391, KK1_020454 -> Mixed, incl. KH domain-containing BBP-like, and Regulation of defense response to virus
KK1_025758, KK1_000683, KK1_017789, KK1_019391, KK1_020454 -> KH domain-containing BBP-like, and Regulation of RNA splicing
KK1_039525, KK1_001945, KK1_013735, KK1_004753, KK1_049833 -> Mixed, incl. Periplasmic binding protein, and Blue (type 1) copper protein, binding site
KK1_045745, KK1_000616, KK1_023566, KK1_018260, KK1_005972, KK1_007725 -> Mixed, incl. Pentatricopeptide repeat-containing protein BIR6-like, and Amino-transferase class IV
KK1_034627, KK1_031996, KK1_030993, KK1_015972, KK1_015975, KK1_022352, KK1_010183 -> Mixed, incl. Plant self-incompatibility S1, and Pectinesterase inhibitor, plant
KK1_047590, KK1_047081, KK1_046337, KK1_045508, KK1_041398, KK1_040438, KK1_034538, KK1_033864, KK1_033777, KK1_033122, KK1_031726, KK1_031263, KK1_029848, KK1_028312, KK1_024608, KK1_024503, KK1_000061, KK1_001461, KK1_001781, KK1_002515, KK1_023054, KK1_019170, KK1_019192, KK1_019634, KK1_011984, KK1_009886, KK1_007080, KK1_020725, KK1_050218 -> Mixed, incl. Alkylbase DNA N-glycosylase activity, and BCAS3-like
KK1_046337, KK1_041398, KK1_040438, KK1_033777, KK1_033122, KK1_028312, KK1_024503, KK1_001461, KK1_001781, KK1_019192, KK1_050218 -> Alkylbase DNA N-glycosylase activity, and Set1C/COMPASS complex
KK1_041398, KK1_033777, KK1_028312, KK1_001461, KK1_001781, KK1_050218 -> Methyladenine glycosylase, and Set1C/COMPASS complex
KK1_047081, KK1_045508, KK1_034538, KK1_031263, KK1_029848, KK1_024608, KK1_002515, KK1_019634, KK1_011984, KK1_009886, KK1_007080, KK1_020725 -> Mixed, incl. BCAS3-like, and Peptidase C26, gamma-glutamyl-gamma-aminobutyrate hydrolase PuuD-like
KK1_045508, KK1_029848, KK1_002515, KK1_011984, KK1_009886, KK1_007080, KK1_020725 -> Mixed, incl. BCAS3-like, and Putative zinc- or iron-chelating domain containing protein
KK1_047081, KK1_034538, KK1_031263, KK1_024608, KK1_019634 -> Peptidase C26, gamma-glutamyl-gamma-aminobutyrate hydrolase PuuD-like, and BCAS3-like
KK1_039764, KK1_039150, KK1_034296, KK1_034022, KK1_027700, KK1_025666, KK1_025672, KK1_024926, KK1_000752, KK1_004628, KK1_015451, KK1_016218, KK1_012694, KK1_009005, KK1_010772, KK1_007058, KK1_045849 -> Mixed, incl. Mitochondrial L-ornithine transmembrane transport, and Galactosyl transferase GMA12/MNN10 family
KK1_039150, KK1_034296, KK1_025666, KK1_025672, KK1_024926, KK1_000752, KK1_004628, KK1_015451, KK1_012694, KK1_010772, KK1_007058 -> Mixed, incl. Mitochondrial L-ornithine transmembrane transport, and Galactosyl transferase GMA12/MNN10 family
KK1_034296, KK1_025672, KK1_024926, KK1_015451, KK1_012694 -> Mitochondrial L-ornithine transmembrane transport, and Galactosyl transferase GMA12/MNN10 family
KK1_041743, KK1_028031, KK1_002275, KK1_019550, KK1_049980 -> Mixed, incl. NADH:ubiquinone oxidoreductase, 30kDa subunit, conserved site, and Alpha-helical ferredoxin
KK1_039764, KK1_027700, KK1_016218, KK1_009005, KK1_045849 -> Mixed, incl. Cold-regulated protein 27/28, and Protein BIG GRAIN 1-like
KK1_041911, KK1_041228, KK1_041095, KK1_041153, KK1_039624, KK1_037885, KK1_034460, KK1_034455, KK1_034295, KK1_030735, KK1_028161, KK1_026862, KK1_024840, KK1_024795, KK1_024507, KK1_000523, KK1_003328, KK1_003862, KK1_004622, KK1_015488, KK1_015751, KK1_022849, KK1_016723, KK1_018736, KK1_019539, KK1_021978, KK1_021973, KK1_022488, KK1_008290, KK1_009500, KK1_010347, KK1_010964, KK1_004947, KK1_007373, KK1_008054, KK1_020222, KK1_021085, KK1_050530 -> Mixed, incl. Glycolipid transfer protein (GLTP), and Nonaspanin (TM9SF)
KK1_041911, KK1_041228, KK1_041153, KK1_037885, KK1_034460, KK1_034455, KK1_034295, KK1_026862, KK1_024840, KK1_024507, KK1_000523, KK1_003328, KK1_003862, KK1_004622, KK1_015488, KK1_022849, KK1_018736, KK1_019539, KK1_021978, KK1_021973, KK1_010964, KK1_004947, KK1_007373, KK1_008054, KK1_021085 -> Mixed, incl. Glycolipid transfer protein (GLTP), and Nonaspanin (TM9SF)
KK1_034455, KK1_034295, KK1_026862, KK1_024840, KK1_024507, KK1_000523, KK1_003328, KK1_003862, KK1_022849, KK1_021973, KK1_010964, KK1_004947, KK1_008054 -> Mixed, incl. Nonaspanin (TM9SF), and Maf-like protein
KK1_000523, KK1_003862, KK1_022849, KK1_010964, KK1_004947 -> Organic solute transporter Ostalpha, and Nonaspanin (TM9SF)
